One subsystem of EMBL GEMs Photobacterium swingsii CAIM 1393, a genome-scale metabolic model of Photobacterium swingsii CAIM 1393: 3 reactions and 2 genes.
The model file names no subsystems; reactions are grouped by the subsystem or pathway that their identifiers have in BiGG, VMH, KEGG or MetaCyc, so a group may be only a fragment of its pathway.

1. Fatty acid  CoA ligase  hexadecanoate, EC 6.2.1.3
   ATP + Coenzyme A + Hexadecanoate (n-C16:0) => AMP + Palmitoyl-CoA (n-C16:0CoA) + Diphosphate  (cytosol)
   Genes: OCU77_RS23055 or OCU77_RS14965

2. Fatty acid  CoA ligase  hexadecenoate
   ATP + Coenzyme A + Hexadecenoate (n-C16:1) => AMP + Hexadecenoyl-CoA (n-C16:1CoA) + Diphosphate  (cytosol)
   Genes: OCU77_RS23055

3. Fatty acid  CoA ligase  octadecenoate
   ATP + Coenzyme A + Octadecenoate (n-C18:1) => AMP + Octadecenoyl-CoA (n-C18:1CoA) + Diphosphate  (cytosol)
   Genes: OCU77_RS23055

Genes: OCU77_RS23055, OCU77_RS14965

Subsystem: Fatty acid activation